Gut microbiome atlas model msp_0137: Aminoacyl-tRNA biosynthesis
Organism: unclassified Prevotella (metagenomic species pangenome msp_0137)
18 reactions.
The model file names no subsystems; reactions are grouped by the subsystem or pathway that their identifiers have in BiGG, VMH, KEGG or MetaCyc, so a group may be only a fragment of its pathway.

- ATP + H+ + L-Tyrosine + tRNA(Tyr) => PPi + AMP + L-Tyrosyl-tRNA(Tyr) in the cytosol. L-Tyrosine:tRNA(Tyr) ligase (AMP-forming) (EC 6.1.1.1), no gene assigned.
- ATP + L-Alanine + H+ + tRNA(Ala) => PPi + AMP + L-Alanyl-tRNA in the cytosol. L-Alanine:tRNA(Ala) ligase (AMP-forming) (EC 6.1.1.7), no gene assigned.
- ATP + L-Arginine + H+ + tRNA(Arg) => PPi + AMP + L-Arginyl-tRNA in the cytosol. L-Arginine:tRNA(Arg) ligase (AMP-forming) (EC 6.1.1.19), no gene assigned.
- ATP + H+ + L-Asparagine + tRNA(Asn) => PPi + AMP + Asn-tRNA(Asn) in the cytosol. L-Asparagine:tRNA(Asn) ligase (AMP-forming) (EC 6.1.1.22), no gene assigned.
- ATP + H+ + L-Cysteine + tRNA(Cys) => PPi + AMP + L-Cysteinyl-tRNA(Cys) in the cytosol. L-Cysteine:tRNA(Cys) ligase (AMP-forming) (EC 6.1.1.16), no gene assigned.
- ATP + L-Glutamine + H+ + tRNA(Gln) => PPi + AMP + Gln-tRNA(Gln) in the cytosol. L-Glutamine:tRNA(Gln) ligase (AMP-forming) (EC 6.1.1.18), no gene assigned.
- ATP + Glycine + H+ + tRNA(Gly) => PPi + AMP + Glycyl-tRNA(Gly) in the cytosol. Glycine:tRNA(Gly) ligase (AMP-forming) (EC 6.1.1.14), no gene assigned.
- ATP + H+ + L-Histidine + tRNA(His) => PPi + AMP + L-Histidyl-tRNA(His) in the cytosol. L-Histidine:tRNA(His) ligase (AMP-forming) (EC 6.1.1.21), no gene assigned.
- ATP + H+ + L-Isoleucine + tRNA(Ile) => PPi + AMP + L-Isoleucyl-tRNA(Ile) in the cytosol. L-Isoleucine:tRNA(Ile) ligase (AMP-forming) (EC 6.1.1.5), no gene assigned.
- ATP + H+ + L-Leucine + tRNA(Leu) => PPi + AMP + L-Leucyl-tRNA in the cytosol. L-Leucine:tRNA(Leu) ligase (AMP-forming) (EC 6.1.1.4), no gene assigned.
- ATP + L-Methionine + H+ + tRNA(Met) => PPi + AMP + L-Methionyl-tRNA in the cytosol. L-Methionine:tRNAMet ligase (AMP-forming) (EC 6.1.1.10), no gene assigned.
- ATP + L-Phenylalanine + H+ + tRNA(Phe) => PPi + AMP + L-Phenylalanyl-tRNA(Phe) in the cytosol. L-Phenylalanine:tRNA(Ala) ligase (AMP-forming) (EC 6.1.1.20), no gene assigned.
- ATP + H+ + L-Proline + tRNA(Pro) => PPi + AMP + L-Prolyl-tRNA(Pro) in the cytosol. L-Proline:tRNA(Pro) ligase (AMP-forming) (EC 6.1.1.15), no gene assigned.
- ATP + L-Serine + tRNA(Ser) => PPi + AMP + L-Seryl-tRNA(Ser) in the cytosol. L-Serine:tRNA(Ser) ligase (AMP-forming) (EC 6.1.1.11), no gene assigned.
- ATP + L-Threonine + tRNA(Thr) => PPi + AMP + L-Threonyl-tRNA(Thr) in the cytosol. L-Threonine:tRNA(Thr) ligase (AMP-forming) (EC 6.1.1.3), no gene assigned.
- ATP + L-Tryptophan + H+ + tRNA(Trp) => PPi + AMP + L-Tryptophanyl-tRNA(Trp) in the cytosol. L-Tryptophan -tRNA(Trp) ligase (AMP-forming) (EC 6.1.1.2), no gene assigned.
- ATP + H+ + L-Valine + tRNA(Val) => PPi + AMP + L-Valyl-tRNA(Val) in the cytosol. L-Valine:tRNAVal ligase (AMP-forming) (EC 6.1.1.9), no gene assigned.
- ATP + L-Aspartate + H+ + tRNA(Asp) => PPi + AMP + L-Aspartyl-tRNA(Asp) in the cytosol. L-Aspartate:tRNA(Asp) ligase (AMP-forming) (EC 6.1.1.12, 6.1.1.23), no gene assigned.